Organism: Vreelandella zhuhanensis. Proteins placed by automatic annotation (unreviewed entries).

Sub-pathway: protein N(6)-(lipoyl)lysine from octanoyl-[acyl-carrier-protein]
Step 1 of 2: lipoyl(octanoyl) transferase (EC 2.3.1.181). Genes: lipB (GPM19_09090, A0A7X3H2C0)
  octanoyl-[ACP] + L-lysyl-[protein] = N(6)-octanoyl-L-lysyl-[protein] + holo-[ACP] + H(+) [RHEA:17665]
Step 2 of 2: lipoyl synthase (EC 2.8.1.8). Genes: lipA (GPM19_09085, A0A7X3H0M9)
  [[Fe-S] cluster scaffold protein carrying a second [4Fe-4S](2+) cluster] + N(6)-octanoyl-L-lysyl-[protein] + 2 oxidized [2Fe-2S]-[ferredoxin] + 2 S-adenosyl-L-methionine + 4 H(+) = [[Fe-S] cluster scaffold protein] + N(6)-[(R)-dihydrolipoyl]-L-lysyl-[protein] + 4 Fe(3+) + 2 hydrogen sulfide + 2 5'-deoxyadenosine + 2 L-methionine + 2 reduced [2Fe-2S]-[ferredoxin] [RHEA:16585]

Pathway: protein lipoylation via endogenous pathway (protein modification) in Vreelandella zhuhanensis.
